Primary bile acid biosynthesis - Aythya fuligula (tufted duck)
KEGG pathway aful00120
Organism: Aythya fuligula (tufted duck) (Eukaryotes > Animals > Birds > Anseriformes)
Genes are placed on KEGG's reference pathway by orthology. The organism may not use every step.
Class: Metabolism > Lipid metabolism

[beta-Oxidation, peroxisome, tri/dihydroxycholestanoyl-CoA => choloyl/chenodeoxycholoyl-CoA (module M00862, complete in this genome)]
1. (25S)-3alpha,7alpha,12alpha-Trihydroxy-5beta-cholestan-26-oyl-CoA => (24E)-3alpha,7alpha,12alpha-Trihydroxy-5beta-cholest-24-enoyl-CoA. (25S)-3alpha,7alpha,12alpha-Trihydroxy-5beta-cholestan-26-oyl-CoA + Acceptor <=> (24E)-3alpha,7alpha,12alpha-Trihydroxy-5beta-cholest-24-enoyl-CoA + Reduced acceptor (R08735, EC 1.17.99.3). Catalysed by 3alpha,7alpha,12alpha-trihydroxy-5beta-cholestanoyl-CoA 24-hydroxylase: ACOX2 (116493226).
2. (24E)-3alpha,7alpha,12alpha-Trihydroxy-5beta-cholest-24-enoyl-CoA => (24R,25R)-3alpha,7alpha,12alpha,24-Tetrahydroxy-5beta-cholestanoyl-CoA. (24R,25R)-3alpha,7alpha,12alpha,24-Tetrahydroxy-5beta-cholestanoyl-CoA <=> (24E)-3alpha,7alpha,12alpha-Trihydroxy-5beta-cholest-24-enoyl-CoA + H2O (R04813, EC 4.2.1.107). Catalysed by (3R)-3-hydroxyacyl-CoA dehydrogenase / 3a,7a,12a-trihydroxy-5b-cholest-24-enoyl-CoA hydratase / enoyl-CoA hydratase 2: HSD17B4 (116500754).
3. (24R,25R)-3alpha,7alpha,12alpha,24-Tetrahydroxy-5beta-cholestanoyl-CoA => 3alpha,7alpha,12alpha-Trihydroxy-5beta-24-oxocholestanoyl-CoA. (24R,25R)-3alpha,7alpha,12alpha,24-Tetrahydroxy-5beta-cholestanoyl-CoA + NAD+ <=> 3alpha,7alpha,12alpha-Trihydroxy-5beta-24-oxocholestanoyl-CoA + NADH + H+ (R04812, EC 1.1.1.-). Catalysed by (3R)-3-hydroxyacyl-CoA dehydrogenase / 3a,7a,12a-trihydroxy-5b-cholest-24-enoyl-CoA hydratase / enoyl-CoA hydratase 2: HSD17B4.
4. 3alpha,7alpha,12alpha-Trihydroxy-5beta-24-oxocholestanoyl-CoA => Choloyl-CoA. Propanoyl-CoA + Choloyl-CoA <=> CoA + 3alpha,7alpha,12alpha-Trihydroxy-5beta-24-oxocholestanoyl-CoA (R03719, EC 2.3.1.176). Catalysed by sterol carrier protein 2: SCP2 (116491991).
5. New starting compound: (25S)-3alpha,7alpha-Dihydroxy-5beta-cholestanoyl-CoA => (24E)-3alpha,7alpha-Dihydroxy-5beta-cholest-24-enoyl-CoA. (25S)-3alpha,7alpha-Dihydroxy-5beta-cholestanoyl-CoA + Acceptor <=> (24E)-3alpha,7alpha-Dihydroxy-5beta-cholest-24-enoyl-CoA + Reduced acceptor (R08740, EC 1.17.99.3). Catalysed by 3alpha,7alpha,12alpha-trihydroxy-5beta-cholestanoyl-CoA 24-hydroxylase: ACOX2.
6. (24E)-3alpha,7alpha-Dihydroxy-5beta-cholest-24-enoyl-CoA => (24R,25R)-3alpha,7alpha,24-Trihydroxy-5beta-cholestanoyl-CoA. (24E)-3alpha,7alpha-Dihydroxy-5beta-cholest-24-enoyl-CoA + H2O <=> (24R,25R)-3alpha,7alpha,24-Trihydroxy-5beta-cholestanoyl-CoA (R04809, EC 4.2.1.107). Catalysed by (3R)-3-hydroxyacyl-CoA dehydrogenase / 3a,7a,12a-trihydroxy-5b-cholest-24-enoyl-CoA hydratase / enoyl-CoA hydratase 2: HSD17B4.
7. (24R,25R)-3alpha,7alpha,24-Trihydroxy-5beta-cholestanoyl-CoA => 3alpha,7alpha-Dihydroxy-5beta-24-oxocholestanoyl-CoA. (24R,25R)-3alpha,7alpha,24-Trihydroxy-5beta-cholestanoyl-CoA + NAD+ <=> 3alpha,7alpha-Dihydroxy-5beta-24-oxocholestanoyl-CoA + NADH + H+ (R04810, EC 1.1.1.-). Catalysed by (3R)-3-hydroxyacyl-CoA dehydrogenase / 3a,7a,12a-trihydroxy-5b-cholest-24-enoyl-CoA hydratase / enoyl-CoA hydratase 2: HSD17B4.
8. 3alpha,7alpha-Dihydroxy-5beta-24-oxocholestanoyl-CoA => Chenodeoxycholoyl-CoA. Propanoyl-CoA + Chenodeoxycholoyl-CoA <=> CoA + 3alpha,7alpha-Dihydroxy-5beta-24-oxocholestanoyl-CoA (R04811, EC 2.3.1.176). Catalysed by sterol carrier protein 2: SCP2.

[Bile acid biosynthesis, cholesterol => cholate/chenodeoxycholate (module M00104, partly present)]
1. Cholesterol => 7alpha-Hydroxycholesterol. Cholesterol + Oxygen + [Reduced NADPH---hemoprotein reductase] <=> 7alpha-Hydroxycholesterol + [Oxidized NADPH---hemoprotein reductase] + H2O (R01463, EC 1.14.14.23). Catalysed by cholesterol 7alpha-monooxygenase: 116486602.
2. 7alpha-Hydroxycholesterol => 7alpha-Hydroxycholest-4-en-3-one. 7alpha-Hydroxycholesterol + NAD+ <=> 7alpha-Hydroxycholest-4-en-3-one + NADH + H+ (R04263, EC 1.1.1.181). Catalysed by cholest-5-ene-3beta,7alpha-diol 3beta-dehydrogenase: 116497401.
3. 7alpha-Hydroxycholest-4-en-3-one => 4-Cholesten-7alpha,12alpha-diol-3-one. 7alpha-Hydroxycholest-4-en-3-one + [Reduced NADPH---hemoprotein reductase] + Oxygen <=> 4-Cholesten-7alpha,12alpha-diol-3-one + [Oxidized NADPH---hemoprotein reductase] + H2O (R04826, EC 1.14.14.139). Catalysed by sterol 12-alpha-hydroxylase: 116486814.
4. 4-Cholesten-7alpha,12alpha-diol-3-one => 7alpha,12alpha-Dihydroxy-5beta-cholestan-3-one. 7alpha,12alpha-Dihydroxy-5beta-cholestan-3-one + NADP+ <=> 4-Cholesten-7alpha,12alpha-diol-3-one + NADPH + H+ (R04823, EC 1.3.1.3). Catalysed by 3-oxo-5-beta-steroid 4-dehydrogenase: AKR1D1 (116493651).
5. 7alpha,12alpha-Dihydroxy-5beta-cholestan-3-one => 3alpha,7alpha,12alpha-Trihydroxy-5beta-cholestane. Reaction R04824 or R04825. No gene is listed for this step.
6. 3alpha,7alpha,12alpha-Trihydroxy-5beta-cholestane => 3alpha,7alpha,12alpha,26-Tetrahydroxy-5beta-cholestane. 3alpha,7alpha,12alpha-Trihydroxy-5beta-cholestane + Oxygen + 2 H+ + 2 Reduced adrenal ferredoxin <=> 3alpha,7alpha,12alpha,26-Tetrahydroxy-5beta-cholestane + H2O + 2 Oxidized adrenal ferredoxin (R04807, EC 1.14.15.15). Catalysed by cholestanetriol 26-monooxygenase: 116490905.
7. 3alpha,7alpha,12alpha,26-Tetrahydroxy-5beta-cholestane <=> 3alpha,7alpha,12alpha-Trihydroxy-5beta-cholestan-26-al (R08759, EC 1.14.15.15). Catalysed by cholestanetriol 26-monooxygenase: 116490905.
8. 3alpha,7alpha,12alpha-Trihydroxy-5beta-cholestan-26-al => 3alpha,7alpha,12alpha-Trihydroxy-5beta-cholestanoate. 3alpha,7alpha,12alpha-Trihydroxy-5beta-cholestan-26-al + Oxygen + 2 H+ + 2 Reduced adrenal ferredoxin <=> 3alpha,7alpha,12alpha-Trihydroxy-5beta-cholestanoate + H2O + 2 Oxidized adrenal ferredoxin (R08761, EC 1.14.15.15). Catalysed by cholestanetriol 26-monooxygenase: 116490905.
9. 3alpha,7alpha,12alpha-Trihydroxy-5beta-cholestanoate => (25R)-3alpha,7alpha,12alpha-Trihydroxy-5beta-cholestan-26-oyl-CoA. Reaction R08733. No gene is listed for this step.
10. (25R)-3alpha,7alpha,12alpha-Trihydroxy-5beta-cholestan-26-oyl-CoA <=> (25S)-3alpha,7alpha,12alpha-Trihydroxy-5beta-cholestan-26-oyl-CoA (R08734, EC 5.1.99.4). Catalysed by alpha-methylacyl-CoA racemase: AMACR (116501041).
11. (25S)-3alpha,7alpha,12alpha-Trihydroxy-5beta-cholestan-26-oyl-CoA => (24E)-3alpha,7alpha,12alpha-Trihydroxy-5beta-cholest-24-enoyl-CoA. Reaction R08735 (ACOX2), as in step 1 of module M00862.
12. (24E)-3alpha,7alpha,12alpha-Trihydroxy-5beta-cholest-24-enoyl-CoA => (24R,25R)-3alpha,7alpha,12alpha,24-Tetrahydroxy-5beta-cholestanoyl-CoA. Reaction R04813 (HSD17B4), as in step 2 of module M00862.
13. (24R,25R)-3alpha,7alpha,12alpha,24-Tetrahydroxy-5beta-cholestanoyl-CoA => 3alpha,7alpha,12alpha-Trihydroxy-5beta-24-oxocholestanoyl-CoA. Reaction R04812 (HSD17B4), as in step 3 of module M00862.
14. 3alpha,7alpha,12alpha-Trihydroxy-5beta-24-oxocholestanoyl-CoA => Choloyl-CoA. Reaction R03719 (SCP2), as in step 4 of module M00862.
15. Choloyl-CoA => Cholic acid. Choloyl-CoA + H2O <=> Cholic acid + CoA (R07296, EC 3.1.2.27). Catalysed by bile acid-CoA:amino acid N-acyltransferase: 116490259; acyl-CoA thioesterase 8: ACOT8 (116495637).
16. From the product of step 2: 7alpha-Hydroxycholest-4-en-3-one => 7alpha-Hydroxy-5beta-cholestan-3-one. 7alpha-Hydroxy-5beta-cholestan-3-one + NADP+ <=> 7alpha-Hydroxycholest-4-en-3-one + NADPH + H+ (R04817, EC 1.3.1.3). Catalysed by 3-oxo-5-beta-steroid 4-dehydrogenase: AKR1D1.
17. 7alpha-Hydroxy-5beta-cholestan-3-one => 3alpha,7alpha-Dihydroxy-5beta-cholestane. Reaction R04818 or R04819. No gene is listed for this step.
18. 3alpha,7alpha-Dihydroxy-5beta-cholestane => 3alpha,7alpha,26-Trihydroxy-5beta-cholestane. 3alpha,7alpha-Dihydroxy-5beta-cholestane + Oxygen + 2 H+ + 2 Reduced adrenal ferredoxin <=> 3alpha,7alpha,26-Trihydroxy-5beta-cholestane + H2O + 2 Oxidized adrenal ferredoxin (R04806, EC 1.14.15.15). Catalysed by cholestanetriol 26-monooxygenase: 116490905.
19. 3alpha,7alpha,26-Trihydroxy-5beta-cholestane <=> 3alpha,7alpha-Dihydroxy-5beta-cholestan-26-al (R08758, EC 1.14.15.15). Catalysed by cholestanetriol 26-monooxygenase: 116490905.
20. 3alpha,7alpha-Dihydroxy-5beta-cholestan-26-al => 3alpha,7alpha-Dihydroxy-5beta-cholestanate. 3alpha,7alpha-Dihydroxy-5beta-cholestan-26-al + Oxygen + 2 H+ + 2 Reduced adrenal ferredoxin <=> 3alpha,7alpha-Dihydroxy-5beta-cholestanate + H2O + 2 Oxidized adrenal ferredoxin (R08760, EC 1.14.15.15). Catalysed by cholestanetriol 26-monooxygenase: 116490905.
21. 3alpha,7alpha-Dihydroxy-5beta-cholestanate => (25R)-3alpha,7alpha-Dihydroxy-5beta-cholestanoyl-CoA. Reaction R08738. No gene is listed for this step.
22. (25R)-3alpha,7alpha-Dihydroxy-5beta-cholestanoyl-CoA <=> (25S)-3alpha,7alpha-Dihydroxy-5beta-cholestanoyl-CoA (R08739, EC 5.1.99.4). Catalysed by alpha-methylacyl-CoA racemase: AMACR.
23. (25S)-3alpha,7alpha-Dihydroxy-5beta-cholestanoyl-CoA => (24E)-3alpha,7alpha-Dihydroxy-5beta-cholest-24-enoyl-CoA. Reaction R08740 (ACOX2), as in step 5 of module M00862.
24. (24E)-3alpha,7alpha-Dihydroxy-5beta-cholest-24-enoyl-CoA => (24R,25R)-3alpha,7alpha,24-Trihydroxy-5beta-cholestanoyl-CoA. Reaction R04809 (HSD17B4), as in step 6 of module M00862.
25. (24R,25R)-3alpha,7alpha,24-Trihydroxy-5beta-cholestanoyl-CoA => 3alpha,7alpha-Dihydroxy-5beta-24-oxocholestanoyl-CoA. Reaction R04810 (HSD17B4), as in step 7 of module M00862.
26. 3alpha,7alpha-Dihydroxy-5beta-24-oxocholestanoyl-CoA => Chenodeoxycholoyl-CoA. Reaction R04811 (SCP2), as in step 8 of module M00862.
27. Chenodeoxycholoyl-CoA => Chenodeoxycholate. Chenodeoxycholate + CoA <=> Chenodeoxycholoyl-CoA + H2O (R03974, EC 3.1.2.27). Catalysed by bile acid-CoA:amino acid N-acyltransferase: 116490259; acyl-CoA thioesterase 8: ACOT8.

[Conjugated bile acid biosynthesis, cholate => taurocholate/glycocholate (module M00106, partly present)]
1. Cholic acid => Choloyl-CoA. Reaction R02794. No gene is listed for this step.
2. Choloyl-CoA => Taurocholate. Choloyl-CoA + Taurine <=> CoA + Taurocholate (R03720, EC 2.3.1.65). Catalysed by bile acid-CoA:amino acid N-acyltransferase: 116490259.
3. From the product of step 1: Choloyl-CoA => Glycocholate. Choloyl-CoA + Glycine <=> CoA + Glycocholate (R03718, EC 2.3.1.65). Catalysed by bile acid-CoA:amino acid N-acyltransferase: 116490259.

[Further reactions]
  Cholesterol => Cerebrosterol. Cholesterol + [Reduced NADPH---hemoprotein reductase] + Oxygen <=> Cerebrosterol + [Oxidized NADPH---hemoprotein reductase] + H2O (R07207, EC 1.14.14.25). Catalysed by cholesterol 24-hydroxylase: 116489988.
  Cerebrosterol => (24S)-Cholest-5-ene-3beta,7alpha,24-triol. Cerebrosterol + [Reduced NADPH---hemoprotein reductase] + Oxygen <=> (24S)-Cholest-5-ene-3beta,7alpha,24-triol + [Oxidized NADPH---hemoprotein reductase] + H2O (R07208, EC 1.14.14.26). Catalysed by 24-hydroxycholesterol 7alpha-hydroxylase: 116488095.
  (24S)-Cholest-5-ene-3beta,7alpha,24-triol => 7alpha,24-Dihydroxy-4-cholesten-3-one. (24S)-Cholest-5-ene-3beta,7alpha,24-triol + NAD+ <=> 7alpha,24-Dihydroxy-4-cholesten-3-one + NADH + H+ (R08721, EC 1.1.1.181). Catalysed by cholest-5-ene-3beta,7alpha-diol 3beta-dehydrogenase: 116497401.
  Cholesterol => 25-Hydroxycholesterol. Cholesterol + Reduced acceptor + Oxygen <=> 25-Hydroxycholesterol + Acceptor + H2O (R07218, EC 1.14.99.38). Catalysed by cholesterol 25-hydroxylase: CH25H (116491509).
  25-Hydroxycholesterol => Cholest-5-ene-3beta,7alpha,25-triol. 25-Hydroxycholesterol + [Reduced NADPH---hemoprotein reductase] + Oxygen <=> Cholest-5-ene-3beta,7alpha,25-triol + [Oxidized NADPH---hemoprotein reductase] + H2O (R07209, EC 1.14.14.29). Catalysed by 25/26-hydroxycholesterol 7alpha-hydroxylase: 116486476.
  Cholest-5-ene-3beta,7alpha,25-triol => 7alpha,25-Dihydroxy-4-cholesten-3-one. Cholest-5-ene-3beta,7alpha,25-triol + NAD+ <=> 7alpha,25-Dihydroxy-4-cholesten-3-one + NADH + H+ (R08723, EC 1.1.1.181). Catalysed by cholest-5-ene-3beta,7alpha-diol 3beta-dehydrogenase: 116497401.
  Cholesterol => Cholest-5-ene-3beta,26-diol. Cholesterol + Oxygen + 2 H+ + 2 Reduced adrenal ferredoxin <=> Cholest-5-ene-3beta,26-diol + H2O + 2 Oxidized adrenal ferredoxin (R08505, EC 1.14.15.15). Catalysed by cholestanetriol 26-monooxygenase: 116490905.
  Cholest-5-ene-3beta,26-diol => 7alpha,27-Dihydroxycholesterol. Cholest-5-ene-3beta,26-diol + [Reduced NADPH---hemoprotein reductase] + Oxygen <=> 7alpha,27-Dihydroxycholesterol + [Oxidized NADPH---hemoprotein reductase] + H2O (R07372, EC 1.14.14.23, 1.14.14.29). Catalysed by cholesterol 7alpha-monooxygenase: 116486602; 25/26-hydroxycholesterol 7alpha-hydroxylase: 116486476.
  7alpha,27-Dihydroxycholesterol => 7alpha,26-Dihydroxy-4-cholesten-3-one. 7alpha,27-Dihydroxycholesterol + NAD+ <=> 7alpha,26-Dihydroxy-4-cholesten-3-one + NADH + H+ (R08724, EC 1.1.1.181). Catalysed by cholest-5-ene-3beta,7alpha-diol 3beta-dehydrogenase: 116497401.
  3beta-Hydroxy-5-cholestenoate => 3beta,7alpha-Dihydroxy-5-cholestenoate. 3beta-Hydroxy-5-cholestenoate + Oxygen + NADPH + H+ <=> 3beta,7alpha-Dihydroxy-5-cholestenoate + NADP+ + H2O (R08727, EC 1.14.14.29). Catalysed by 25/26-hydroxycholesterol 7alpha-hydroxylase: 116486476.
  3beta,7alpha-Dihydroxy-5-cholestenoate => 7alpha-Hydroxy-3-oxo-4-cholestenoate. 3beta,7alpha-Dihydroxy-5-cholestenoate + NAD+ <=> 7alpha-Hydroxy-3-oxo-4-cholestenoate + NADH + H+ (R08728, EC 1.1.1.181). Catalysed by cholest-5-ene-3beta,7alpha-diol 3beta-dehydrogenase: 116497401.
  3alpha,7alpha-Dihydroxy-5beta-cholestane => 3alpha,7alpha,12alpha-Trihydroxy-5beta-cholestane. 3alpha,7alpha-Dihydroxy-5beta-cholestane + [Reduced NADPH---hemoprotein reductase] + Oxygen <=> 3alpha,7alpha,12alpha-Trihydroxy-5beta-cholestane + [Oxidized NADPH---hemoprotein reductase] + H2O (R07204, EC 1.14.14.139). Catalysed by sterol 12-alpha-hydroxylase: 116486814.
  Glycine + Chenodeoxycholoyl-CoA => Glycochenodeoxycholate. Chenodeoxycholoyl-CoA + Glycine <=> Glycochenodeoxycholate + CoA (R08744, EC 2.3.1.65). Catalysed by bile acid-CoA:amino acid N-acyltransferase: 116490259.
  Taurine + Chenodeoxycholoyl-CoA => Taurochenodeoxycholate. Chenodeoxycholoyl-CoA + Taurine <=> Taurochenodeoxycholate + CoA (R08745, EC 2.3.1.65). Catalysed by bile acid-CoA:amino acid N-acyltransferase: 116490259.

[Modules complete in this genome]
  beta-Oxidation, peroxisome, tri/dihydroxycholestanoyl-CoA => choloyl/chenodeoxycholoyl-CoA (M00862)
